Clusters of the STRING functional association network
Organism: Puccinia coronata

Preribosome, large subunit precursor, and Nop2p: PCANC_01037 (60S ribosome subunit biogenesis protein NIP7); ERB1 (Ribosome biogenesis protein ERB1); PCANC_27463 (Uncharacterized protein); YTM1 (Ribosome biogenesis protein YTM1); PCANC_18145 (Uncharacterized protein); PCANC_17073 (SAM_MT_RSMB_NOP domain-containing protein); PCANC_13466 (Uncharacterized protein); PCANC_04156 (Uncharacterized protein); PCANC_15512 (SAM_MT_RSMB_NOP domain-containing protein); PCANC_10896 (FtsJ domain-containing protein); PCANC_00861 (TRASH domain-containing protein); PCANC_12676 (RNA helicase); PCANC_01917 (Ribosome assembly factor mrt4); PCANC_22545 (Brix domain-containing protein); PCANC_06320 (Uncharacterized protein); PCANC_12617 (Uncharacterized protein); PCANC_08336 (Uncharacterized protein); PCANC_02926 (Uncharacterized protein); PCANC_08629 (Uncharacterized protein); SPB1 (AdoMet-dependent rRNA methyltransferase SPB1); PCANC_20962 (Uncharacterized protein); PCANC_17275 (Uncharacterized protein); ERB1-2 (Ribosome biogenesis protein ERB1); YTM1-2 (Ribosome biogenesis protein YTM1); PCANC_16457 (CP-type G domain-containing protein); PCANC_17906 (Brix domain-containing protein); PCANC_02741 (Uncharacterized protein); PCANC_22178 (Nucleolar GTP-binding protein 1); NOP7 (Pescadillo homolog); PCANC_13418 (Uncharacterized protein); PCANC_10216 (Uncharacterized protein); PCANC_06953 (Uncharacterized protein); PCANC_14312 (RRM domain-containing protein); PCANC_01935 (RNA helicase); PCANC_00404 (Protein MAK16); PCANC_03275 (Uncharacterized protein); PCANC_02812 (Helicase ATP-binding domain-containing protein); PCANC_01892 (Uncharacterized protein); PCANC_00577 (CBF domain-containing protein); PCANC_00047 (Uncharacterized protein)
Preribosome, large subunit precursor, and Nop2p: PCANC_01037 (60S ribosome subunit biogenesis protein NIP7); ERB1 (Ribosome biogenesis protein ERB1); PCANC_27463 (Uncharacterized protein); YTM1 (Ribosome biogenesis protein YTM1); PCANC_17073 (SAM_MT_RSMB_NOP domain-containing protein); PCANC_13466 (Uncharacterized protein); PCANC_04156 (Uncharacterized protein); PCANC_15512 (SAM_MT_RSMB_NOP domain-containing protein); PCANC_00861 (TRASH domain-containing protein); PCANC_12676 (RNA helicase); PCANC_01917 (Ribosome assembly factor mrt4); PCANC_22545 (Brix domain-containing protein); PCANC_06320 (Uncharacterized protein); PCANC_12617 (Uncharacterized protein); PCANC_08336 (Uncharacterized protein); PCANC_02926 (Uncharacterized protein); PCANC_08629 (Uncharacterized protein); SPB1 (AdoMet-dependent rRNA methyltransferase SPB1); PCANC_20962 (Uncharacterized protein); PCANC_17275 (Uncharacterized protein); ERB1-2 (Ribosome biogenesis protein ERB1); YTM1-2 (Ribosome biogenesis protein YTM1); PCANC_16457 (CP-type G domain-containing protein); PCANC_17906 (Brix domain-containing protein); PCANC_02741 (Uncharacterized protein); PCANC_22178 (Nucleolar GTP-binding protein 1); NOP7 (Pescadillo homolog); PCANC_10216 (Uncharacterized protein); PCANC_06953 (Uncharacterized protein); PCANC_14312 (RRM domain-containing protein); PCANC_01935 (RNA helicase); PCANC_00404 (Protein MAK16); PCANC_01892 (Uncharacterized protein); PCANC_00577 (CBF domain-containing protein); PCANC_00047 (Uncharacterized protein)
Preribosome, large subunit precursor, and Nop2p: PCANC_01037 (60S ribosome subunit biogenesis protein NIP7); PCANC_27463 (Uncharacterized protein); PCANC_13466 (Uncharacterized protein); PCANC_04156 (Uncharacterized protein); PCANC_15512 (SAM_MT_RSMB_NOP domain-containing protein); PCANC_00861 (TRASH domain-containing protein); PCANC_01917 (Ribosome assembly factor mrt4); PCANC_22545 (Brix domain-containing protein); PCANC_06320 (Uncharacterized protein); PCANC_08336 (Uncharacterized protein); PCANC_02926 (Uncharacterized protein); PCANC_08629 (Uncharacterized protein); SPB1 (AdoMet-dependent rRNA methyltransferase SPB1); PCANC_20962 (Uncharacterized protein); PCANC_17275 (Uncharacterized protein); ERB1-2 (Ribosome biogenesis protein ERB1); YTM1-2 (Ribosome biogenesis protein YTM1); PCANC_16457 (CP-type G domain-containing protein); PCANC_17906 (Brix domain-containing protein); PCANC_02741 (Uncharacterized protein); PCANC_22178 (Nucleolar GTP-binding protein 1); NOP7 (Pescadillo homolog); PCANC_10216 (Uncharacterized protein); PCANC_14312 (RRM domain-containing protein); PCANC_01935 (RNA helicase); PCANC_00404 (Protein MAK16)
Preribosome, large subunit precursor, and Nop2p: PCANC_01037 (60S ribosome subunit biogenesis protein NIP7); PCANC_04156 (Uncharacterized protein); PCANC_15512 (SAM_MT_RSMB_NOP domain-containing protein); PCANC_00861 (TRASH domain-containing protein); PCANC_01917 (Ribosome assembly factor mrt4); PCANC_22545 (Brix domain-containing protein); PCANC_06320 (Uncharacterized protein); PCANC_08336 (Uncharacterized protein); PCANC_08629 (Uncharacterized protein); SPB1 (AdoMet-dependent rRNA methyltransferase SPB1); PCANC_20962 (Uncharacterized protein); ERB1-2 (Ribosome biogenesis protein ERB1); YTM1-2 (Ribosome biogenesis protein YTM1); PCANC_16457 (CP-type G domain-containing protein); PCANC_17906 (Brix domain-containing protein); PCANC_22178 (Nucleolar GTP-binding protein 1); NOP7 (Pescadillo homolog); PCANC_14312 (RRM domain-containing protein); PCANC_01935 (RNA helicase); PCANC_00404 (Protein MAK16)
Preribosome, large subunit precursor: PCANC_01037 (60S ribosome subunit biogenesis protein NIP7); PCANC_04156 (Uncharacterized protein); PCANC_00861 (TRASH domain-containing protein); PCANC_01917 (Ribosome assembly factor mrt4); PCANC_22545 (Brix domain-containing protein); PCANC_08629 (Uncharacterized protein); SPB1 (AdoMet-dependent rRNA methyltransferase SPB1); PCANC_20962 (Uncharacterized protein); ERB1-2 (Ribosome biogenesis protein ERB1); YTM1-2 (Ribosome biogenesis protein YTM1); PCANC_16457 (CP-type G domain-containing protein); PCANC_17906 (Brix domain-containing protein); PCANC_22178 (Nucleolar GTP-binding protein 1); NOP7 (Pescadillo homolog); PCANC_14312 (RRM domain-containing protein)
Mixed, incl. Brix domain, and Ribosomal protein L1p/L10e family: PCANC_01037 (60S ribosome subunit biogenesis protein NIP7); PCANC_04156 (Uncharacterized protein); PCANC_01917 (Ribosome assembly factor mrt4); PCANC_22545 (Brix domain-containing protein); PCANC_17906 (Brix domain-containing protein); PCANC_14312 (RRM domain-containing protein)
Mixed, incl. PeBoW complex, and WD repeat WDR12/Ytm1: PCANC_20962 (Uncharacterized protein); ERB1-2 (Ribosome biogenesis protein ERB1); YTM1-2 (Ribosome biogenesis protein YTM1); PCANC_16457 (CP-type G domain-containing protein); NOP7 (Pescadillo homolog)
Histone H4-K8 acetylation, and PHD finger protein 20-like: PCANC_26658 (SET domain-containing protein); PCANC_27397 (Uncharacterized protein); PCANC_06032 (ANK_REP_REGION domain-containing protein); PCANC_25955 (Uncharacterized protein); PCANC_22384 (SET domain-containing protein); PCANC_23050 (WD_REPEATS_REGION domain-containing protein)
Noc2p-Noc3p complex, and PeBoW complex: ERB1 (Ribosome biogenesis protein ERB1); YTM1 (Ribosome biogenesis protein YTM1); PCANC_12676 (RNA helicase); PCANC_06953 (Uncharacterized protein); PCANC_00047 (Uncharacterized protein)
Mixed, incl. DBP10, C-terminal, and Domain of unknown function DUF4217: PCANC_07327 (Helicase C-terminal domain-containing protein); PCANC_09900 (ATP-dependent RNA helicase DBP10); PCANC_08632 (Uncharacterized protein); PCANC_26980 (Uncharacterized protein); PCANC_05194 (Uncharacterized protein)
Mixed, incl. Ribosomal large subunit export from nucleus, and Rix1 complex: PCANC_21874 (Ribosome biogenesis protein NOP53); PCANC_05545 (Ribosome biogenesis regulatory protein); PCANC_16828 (Nucleolar GTP-binding protein 2); PCANC_11713 (WD_REPEATS_REGION domain-containing protein); PCANC_09041 (Protein SDA1); PCANC_08480 (C2H2-type domain-containing protein); PCANC_12806 (RIX1 domain-containing protein); PCANC_21078 (Protein SDA1); PCANC_11161 (WD_REPEATS_REGION domain-containing protein); PCANC_10145 (C2H2-type domain-containing protein); PCANC_11478 (RIX1 domain-containing protein); PCANC_11829 (WD_REPEATS_REGION domain-containing protein); PCANC_08866 (Ipi1_N domain-containing protein); PCANC_06200 (Brix domain-containing protein); PCANC_02095 (Peptidase_M24 domain-containing protein); PCANC_01665 (Nucleolar GTP-binding protein 2); PCANC_01407 (WD_REPEATS_REGION domain-containing protein)
Mixed, incl. Rix1 complex, and NGP1NT (NUC091) domain: PCANC_11713 (WD_REPEATS_REGION domain-containing protein); PCANC_10145 (C2H2-type domain-containing protein); PCANC_11478 (RIX1 domain-containing protein); PCANC_08866 (Ipi1_N domain-containing protein); PCANC_01665 (Nucleolar GTP-binding protein 2)
Mixed, incl. NGP1NT (NUC091) domain, and G-protein, beta subunit: PCANC_05545 (Ribosome biogenesis regulatory protein); PCANC_16828 (Nucleolar GTP-binding protein 2); PCANC_06200 (Brix domain-containing protein); PCANC_02095 (Peptidase_M24 domain-containing protein); PCANC_01407 (WD_REPEATS_REGION domain-containing protein)
Mixed, incl. Peptidyl-arginine methylation, and Endonucleolytic cleavage in ITS1 upstream of 5.8S rRNA from tricistronic rRNA transcript (SSU-rRNA, 5.8S rRNA, LSU-rRNA): PCANC_22525 (Uncharacterized protein); PCANC_22217 (Uncharacterized protein); PCANC_09591 (Uncharacterized protein); PCANC_24122 (Uncharacterized protein); PCANC_08948 (Arginine N-methyltransferase 2); PCANC_10466 (Uncharacterized protein); PCANC_04978 (Uncharacterized protein); PCANC_02877 (Uncharacterized protein); PCANC_20124 (RRM domain-containing protein); PCANC_20682 (RRM domain-containing protein); PCANC_20751 (WD_REPEATS_REGION domain-containing protein); PCANC_15654 (Uncharacterized protein); PCANC_02119 (Uncharacterized protein); PCANC_00641 (Uncharacterized protein); PCANC_00021 (Methyltransf_25 domain-containing protein); PCANC_00268 (Uncharacterized protein)
Mixed, incl. Protein-arginine omega-N asymmetric methyltransferase activity, and Endonucleolytic cleavage in ITS1 upstream of 5.8S rRNA from tricistronic rRNA transcript (SSU-rRNA, 5.8S rRNA, LSU-rRNA): PCANC_22525 (Uncharacterized protein); PCANC_22217 (Uncharacterized protein); PCANC_10466 (Uncharacterized protein); PCANC_04978 (Uncharacterized protein); PCANC_20124 (RRM domain-containing protein); PCANC_20751 (WD_REPEATS_REGION domain-containing protein); PCANC_15654 (Uncharacterized protein); PCANC_02119 (Uncharacterized protein); PCANC_00641 (Uncharacterized protein); PCANC_00021 (Methyltransf_25 domain-containing protein); PCANC_00268 (Uncharacterized protein)
Protein-arginine omega-N asymmetric methyltransferase activity, and Endonucleolytic cleavage in ITS1 upstream of 5.8S rRNA from tricistronic rRNA transcript (SSU-rRNA, 5.8S rRNA, LSU-rRNA): PCANC_22217 (Uncharacterized protein); PCANC_02119 (Uncharacterized protein); PCANC_00641 (Uncharacterized protein); PCANC_00021 (Methyltransf_25 domain-containing protein); PCANC_00268 (Uncharacterized protein)
Ribosome 60S biogenesis N-terminal, and Ribosomal large subunit assembly: PCANC_19363 (Uncharacterized protein); PCANC_19334 (Uncharacterized protein); PCANC_19148 (Uncharacterized protein); PCANC_09402 (Rsa3 domain-containing protein); PCANC_05606 (Uncharacterized protein)
Mixed, incl. Ribosomal large subunit binding, and Tma16 superfamily: PCANC_26369 (Uncharacterized protein); PCANC_02539 (C2H2-type domain-containing protein); PCANC_16848 (Uncharacterized protein); PCANC_03838 (C2H2-type domain-containing protein); PCANC_04964 (60S ribosomal export protein NMD3); TIF6 (Eukaryotic translation initiation factor 6); PCANC_14567 (Uncharacterized protein); PCANC_10521 (G domain-containing protein); PCANC_08973 (Uncharacterized protein); PCANC_00255 (60S ribosomal export protein NMD3)
Ribosomal large subunit binding, and Zinc finger protein 622/Rei1/Reh1: PCANC_26369 (Uncharacterized protein); PCANC_03838 (C2H2-type domain-containing protein); TIF6 (Eukaryotic translation initiation factor 6); PCANC_10521 (G domain-containing protein); PCANC_00255 (60S ribosomal export protein NMD3)
Pseudouridine synthesis, and Putative RNA methyltransferase: PCANC_27594 (TruB_N domain-containing protein); PCANC_26357 (H/ACA ribonucleoprotein complex subunit); PCANC_26255 (H/ACA ribonucleoprotein complex subunit); PCANC_19060 (Uncharacterized protein); PCANC_25714 (Uncharacterized protein); PCANC_11389 (Uncharacterized protein); PCANC_12723 (SRP40_C domain-containing protein); PCANC_08830 (TruB_N domain-containing protein); PCANC_27430 (Uncharacterized protein); PCANC_06917 (PUA domain-containing protein); PCANC_17446 (Uncharacterized protein); PCANC_12117 (H/ACA ribonucleoprotein complex subunit); PCANC_08045 (TruB_N domain-containing protein); PCANC_10229 (Uncharacterized protein); PCANC_05807 (Uncharacterized protein); PCANC_05809 (Uncharacterized protein); PCANC_02929 (Ribonucloprotein); PCANC_03479 (SRP40_C domain-containing protein)
Box H/ACA RNP complex, and Box H/ACA snoRNP assembly: PCANC_27594 (TruB_N domain-containing protein); PCANC_26357 (H/ACA ribonucleoprotein complex subunit); PCANC_26255 (H/ACA ribonucleoprotein complex subunit); PCANC_19060 (Uncharacterized protein); PCANC_12723 (SRP40_C domain-containing protein); PCANC_08830 (TruB_N domain-containing protein); PCANC_27430 (Uncharacterized protein); PCANC_06917 (PUA domain-containing protein); PCANC_12117 (H/ACA ribonucleoprotein complex subunit); PCANC_08045 (TruB_N domain-containing protein); PCANC_10229 (Uncharacterized protein); PCANC_05809 (Uncharacterized protein); PCANC_02929 (Ribonucloprotein)
Box H/ACA RNP complex, and Srp40, C-terminal: PCANC_26357 (H/ACA ribonucleoprotein complex subunit); PCANC_12723 (SRP40_C domain-containing protein); PCANC_08830 (TruB_N domain-containing protein); PCANC_27430 (Uncharacterized protein); PCANC_06917 (PUA domain-containing protein); PCANC_02929 (Ribonucloprotein)
Mixed, incl. Histone-binding protein RBBP4, N-terminal, and DM9 repeat: PCANC_23612 (WD_REPEATS_REGION domain-containing protein); PCANC_06745 (Uncharacterized protein); PCANC_09314 (WD_REPEATS_REGION domain-containing protein); PCANC_14448 (WD_REPEATS_REGION domain-containing protein); PCANC_16247 (ANK_REP_REGION domain-containing protein); PCANC_03235 (Uncharacterized protein); PCANC_02664 (WD_REPEATS_REGION domain-containing protein)
tRNA methylation, and tRNA dihydrouridine synthesis: PCANC_27405 (Putative tRNA (cytidine(32)/guanosine(34)-2'-O)-methyltransferase); PCANC_27203 (WD_REPEATS_REGION domain-containing protein); PCANC_01632 (Uncharacterized protein); PCANC_23867 (Uncharacterized protein); PCANC_20091 (Uncharacterized protein); PCANC_22259 (Uncharacterized protein); PCANC_20863 (Uncharacterized protein); PCANC_22320 (DUF2428 domain-containing protein); PCANC_21184 (Uncharacterized protein); PCANC_16963 (Uncharacterized protein); PCANC_04285 (Uncharacterized protein); PCANC_13759 (Putative tRNA (cytidine(32)/guanosine(34)-2'-O)-methyltransferase); PCANC_11995 (UPF0020 domain-containing protein); PCANC_06632 (Uncharacterized protein); PCANC_20048 (Uncharacterized protein); PCANC_20049 (Uncharacterized protein); PCANC_27829 (tRNA-dihydrouridine synthase); TRM82 (tRNA (guanine-N(7)-)-methyltransferase non-catalytic subunit TRM82); PCANC_22440 (TRAM domain-containing protein); TRM8 (tRNA (guanine-N(7)-)-methyltransferase); PCANC_13820 (Uncharacterized protein); PCANC_05166 (TRAM domain-containing protein); PCANC_13808 (Uncharacterized protein); TRM8-2 (tRNA (guanine-N(7)-)-methyltransferase); PCANC_16777 (DUF2428 domain-containing protein); PCANC_08536 (UPF0020 domain-containing protein); PCANC_12195 (Protein kinase domain-containing protein); PCANC_12191 (WD_REPEATS_REGION domain-containing protein); PCANC_14309 (Uncharacterized protein); PCANC_13375 (Uncharacterized protein); TRM82-2 (tRNA (guanine-N(7)-)-methyltransferase non-catalytic subunit TRM82); PCANC_03506 (FtsJ domain-containing protein); PCANC_03507 (FtsJ domain-containing protein); PCANC_01524 (Uncharacterized protein); PCANC_00186 (Uncharacterized protein)
tRNA methylation: PCANC_27405 (Putative tRNA (cytidine(32)/guanosine(34)-2'-O)-methyltransferase); PCANC_27203 (WD_REPEATS_REGION domain-containing protein); PCANC_01632 (Uncharacterized protein); PCANC_23867 (Uncharacterized protein); PCANC_20091 (Uncharacterized protein); PCANC_22259 (Uncharacterized protein); PCANC_20863 (Uncharacterized protein); PCANC_22320 (DUF2428 domain-containing protein); PCANC_16963 (Uncharacterized protein); PCANC_13759 (Putative tRNA (cytidine(32)/guanosine(34)-2'-O)-methyltransferase); PCANC_11995 (UPF0020 domain-containing protein); PCANC_27829 (tRNA-dihydrouridine synthase); TRM82 (tRNA (guanine-N(7)-)-methyltransferase non-catalytic subunit TRM82); PCANC_22440 (TRAM domain-containing protein); TRM8 (tRNA (guanine-N(7)-)-methyltransferase); PCANC_13820 (Uncharacterized protein); PCANC_05166 (TRAM domain-containing protein); TRM8-2 (tRNA (guanine-N(7)-)-methyltransferase); PCANC_16777 (DUF2428 domain-containing protein); PCANC_08536 (UPF0020 domain-containing protein); PCANC_12191 (WD_REPEATS_REGION domain-containing protein); TRM82-2 (tRNA (guanine-N(7)-)-methyltransferase non-catalytic subunit TRM82); PCANC_03506 (FtsJ domain-containing protein); PCANC_03507 (FtsJ domain-containing protein); PCANC_01524 (Uncharacterized protein)
tRNA methyltransferase complex, and TRAM domain: PCANC_01632 (Uncharacterized protein); PCANC_23867 (Uncharacterized protein); PCANC_20091 (Uncharacterized protein); PCANC_22259 (Uncharacterized protein); PCANC_20863 (Uncharacterized protein); PCANC_16963 (Uncharacterized protein); TRM82 (tRNA (guanine-N(7)-)-methyltransferase non-catalytic subunit TRM82); TRM8 (tRNA (guanine-N(7)-)-methyltransferase); PCANC_13820 (Uncharacterized protein); PCANC_05166 (TRAM domain-containing protein); TRM8-2 (tRNA (guanine-N(7)-)-methyltransferase); PCANC_08536 (UPF0020 domain-containing protein); TRM82-2 (tRNA (guanine-N(7)-)-methyltransferase non-catalytic subunit TRM82); PCANC_01524 (Uncharacterized protein)
tRNA methyltransferase complex: PCANC_20091 (Uncharacterized protein); PCANC_22259 (Uncharacterized protein); PCANC_20863 (Uncharacterized protein); TRM82 (tRNA (guanine-N(7)-)-methyltransferase non-catalytic subunit TRM82); TRM8 (tRNA (guanine-N(7)-)-methyltransferase); TRM8-2 (tRNA (guanine-N(7)-)-methyltransferase); TRM82-2 (tRNA (guanine-N(7)-)-methyltransferase non-catalytic subunit TRM82); PCANC_01524 (Uncharacterized protein)
Wobble position ribose methylation, and THADA/TRM732, DUF2428: PCANC_27405 (Putative tRNA (cytidine(32)/guanosine(34)-2'-O)-methyltransferase); PCANC_27203 (WD_REPEATS_REGION domain-containing protein); PCANC_22320 (DUF2428 domain-containing protein); PCANC_13759 (Putative tRNA (cytidine(32)/guanosine(34)-2'-O)-methyltransferase); PCANC_16777 (DUF2428 domain-containing protein); PCANC_12191 (WD_REPEATS_REGION domain-containing protein); PCANC_03506 (FtsJ domain-containing protein); PCANC_03507 (FtsJ domain-containing protein)
tRNA dihydrouridine synthesis, and tRNA N2-guanine methylation: PCANC_21184 (Uncharacterized protein); PCANC_04285 (Uncharacterized protein); PCANC_13808 (Uncharacterized protein); PCANC_12195 (Protein kinase domain-containing protein); PCANC_14309 (Uncharacterized protein)
Mixed, incl. TRAMP complex, and Nucleosomal DNA binding: PCANC_27560 (CCHC-type domain-containing protein); PCANC_17625 (Uncharacterized protein); PCANC_22481 (Uncharacterized protein); PCANC_20526 (CCHC-type domain-containing protein); PCANC_05427 (H15 domain-containing protein); PCANC_20280 (Importin N-terminal domain-containing protein); PCANC_20282 (Uncharacterized protein); PCANC_14647 (Uncharacterized protein); PCANC_26850 (RNB domain-containing protein); PCANC_20777 (CCHC-type domain-containing protein); PCANC_26057 (CCHC-type domain-containing protein); PCANC_09909 (Uncharacterized protein); PCANC_05831 (WD_REPEATS_REGION domain-containing protein); PCANC_13378 (Uncharacterized protein); PCANC_04312 (Uncharacterized protein); PCANC_04551 (Importin N-terminal domain-containing protein); PCANC_03682 (H15 domain-containing protein); PCANC_00873 (Uncharacterized protein); PCANC_00122 (Uncharacterized protein)
Mixed, incl. TRAMP complex, and Nucleosomal DNA binding: PCANC_27560 (CCHC-type domain-containing protein); PCANC_17625 (Uncharacterized protein); PCANC_20526 (CCHC-type domain-containing protein); PCANC_05427 (H15 domain-containing protein); PCANC_20280 (Importin N-terminal domain-containing protein); PCANC_14647 (Uncharacterized protein); PCANC_26850 (RNB domain-containing protein); PCANC_20777 (CCHC-type domain-containing protein); PCANC_26057 (CCHC-type domain-containing protein); PCANC_05831 (WD_REPEATS_REGION domain-containing protein); PCANC_04312 (Uncharacterized protein); PCANC_04551 (Importin N-terminal domain-containing protein); PCANC_03682 (H15 domain-containing protein); PCANC_00873 (Uncharacterized protein)
Mixed, incl. Nucleosomal DNA binding, and Ski complex: PCANC_17625 (Uncharacterized protein); PCANC_05427 (H15 domain-containing protein); PCANC_20280 (Importin N-terminal domain-containing protein); PCANC_26850 (RNB domain-containing protein); PCANC_05831 (WD_REPEATS_REGION domain-containing protein); PCANC_04312 (Uncharacterized protein); PCANC_04551 (Importin N-terminal domain-containing protein); PCANC_03682 (H15 domain-containing protein)
TRAMP complex: PCANC_27560 (CCHC-type domain-containing protein); PCANC_20526 (CCHC-type domain-containing protein); PCANC_14647 (Uncharacterized protein); PCANC_20777 (CCHC-type domain-containing protein); PCANC_00873 (Uncharacterized protein)
Strictosidine synthase activity, and 3-5-exoribonuclease activity: PCANC_25531 (Uncharacterized protein); PCANC_27819 (RNB domain-containing protein); PCANC_01325 (Uncharacterized protein); PCANC_13281 (Helicase C-terminal domain-containing protein); PCANC_08831 (Exonuclease domain-containing protein); PCANC_04376 (Uncharacterized protein); PCANC_27687 (Uncharacterized protein); PCANC_21524 (Uncharacterized protein); PCANC_21086 (Exonuclease domain-containing protein); PCANC_14022 (Exonuclease domain-containing protein); PCANC_24346 (Uncharacterized protein); PCANC_25780 (Uncharacterized protein); PCANC_20435 (25S rRNA adenine-N(1) methyltransferase); PCANC_23709 (RNB domain-containing protein); PCANC_15444 (25S rRNA adenine-N(1) methyltransferase); PCANC_08046 (Uncharacterized protein); PCANC_08047 (Uncharacterized protein); PCANC_12176 (RNB domain-containing protein); PCANC_12177 (Uncharacterized protein); PCANC_12178 (Uncharacterized protein); PCANC_06658 (RNB domain-containing protein); PCANC_03575 (Uncharacterized protein); PCANC_06412 (Uncharacterized protein); PCANC_05644 (Uncharacterized protein); PCANC_02973 (Uncharacterized protein); PCANC_02414 (Uncharacterized protein)
Mixed, incl. Strictosidine synthase activity, and Tti2 family: PCANC_27819 (RNB domain-containing protein); PCANC_13281 (Helicase C-terminal domain-containing protein); PCANC_04376 (Uncharacterized protein); PCANC_27687 (Uncharacterized protein); PCANC_24346 (Uncharacterized protein); PCANC_25780 (Uncharacterized protein); PCANC_23709 (RNB domain-containing protein); PCANC_15444 (25S rRNA adenine-N(1) methyltransferase); PCANC_12177 (Uncharacterized protein); PCANC_06658 (RNB domain-containing protein); PCANC_06412 (Uncharacterized protein); PCANC_02414 (Uncharacterized protein)
This domain is the catalytic domain of ribonuclease II.PUBMED:16806266, and S-adenosylmethionine-dependent methyltransferase Bmt2-like: PCANC_27819 (RNB domain-containing protein); PCANC_13281 (Helicase C-terminal domain-containing protein); PCANC_25780 (Uncharacterized protein); PCANC_23709 (RNB domain-containing protein); PCANC_15444 (25S rRNA adenine-N(1) methyltransferase); PCANC_06658 (RNB domain-containing protein)
Oligoribonuclease, and U5 snRNA 3-end processing: PCANC_01325 (Uncharacterized protein); PCANC_08831 (Exonuclease domain-containing protein); PCANC_21086 (Exonuclease domain-containing protein); PCANC_14022 (Exonuclease domain-containing protein); PCANC_08046 (Uncharacterized protein); PCANC_08047 (Uncharacterized protein)
